Riboflavin/FAD biosynthesis in Caldivirga maquilingensis IC-167

Genome GCF_000018305.1 (Crenarchaeota); 4 of 12 orthologous groups present.

- ArfB, 2-amino-5-formylamino-6-ribosylaminopyrimidin-4-one 5'-monophosphate deformylase (COG1402; EC 3.5.1.102): CMAQ_RS00600 (WP_012185188.1, 245 aa)
  2-amino-5-formylamino-6-(5-phospho-D-ribosylamino)pyrimidin-4(3H)-one + H2O = 2,5-diamino-6-(1-D-ribosylamino)pyrimidin-4(3H)-one 5'-phosphate + formate + H(+)
- RibD2, 5-amino-6-(5-phosphoribosylamino)uracil reductase (COG1985; EC 1.1.1.193): CMAQ_RS10100 (WP_012186997.1, 211 aa)
  5-amino-6-(5-phospho-D-ribitylamino)uracil + NADP(+) = 5-amino-6-(5-phospho-D-ribosylamino)uracil + NADPH + H(+)
- RifK, Archaeal riboflavin kinase (COG1339; EC 2.7.1.161): CMAQ_RS06290 (WP_012186270.1, 230 aa)
  riboflavin + CTP = CDP + FMN + H(+)
- RibL, FAD synthase (COG0615; EC 2.7.7.2): CMAQ_RS06400 (WP_012186291.1, 241 aa)
  FMN + ATP + H(+) = FAD + diphosphate
Not found in this genome: ribA (COG0807), gch3 (COG2429), RibD1 (COG0117), RibB (COG0108), RibE (COG0054), RibC (COG0307), RibCA (COG1731), RibF1 (COG0196)
